A KEGG organism pathway
Organism: Blautia argi (Prokaryotes > Bacteria > Clostridia > Blautia)
Derived from the reference map by orthology, which does not show that the pathway is active here.

## Reaction sequence 1
(1) D-Glucose 1-phosphate => dTDP-glucose. dTTP + D-Glucose 1-phosphate <=> Diphosphate + dTDP-glucose (R02328, EC 2.7.7.24). Catalysed by glucose-1-phosphate thymidylyltransferase: rfbA (DQQ01_01325).
(2) dTDP-glucose => dTDP-4-oxo-6-deoxy-D-glucose. dTDP-glucose <=> dTDP-4-oxo-6-deoxy-D-glucose + H2O (R06513, EC 4.2.1.46). Catalysed by dTDP-glucose 4,6-dehydratase: rfbB (DQQ01_01320).
(3) dTDP-4-oxo-6-deoxy-D-glucose <=> dTDP-4-dehydro-beta-L-rhamnose (R06514, EC 5.1.3.13). Catalysed by dTDP-4-dehydrorhamnose 3,5-epimerase: rfbC (DQQ01_01310).
(4) dTDP-4-dehydro-beta-L-rhamnose => dTDP-L-rhamnose. dTDP-L-rhamnose + NADP+ <=> dTDP-4-dehydro-beta-L-rhamnose + NADPH + H+ (R02777, EC 1.1.1.133). Catalysed by dTDP-4-dehydrorhamnose reductase: rfbD (DQQ01_01315).

## Further reactions
  UDP-glucose => UDP-glucuronate. UDP-glucose + H2O + 2 NAD+ <=> UDP-glucuronate + 2 NADH + 2 H+ (R00286, EC 1.1.1.22). Catalysed by UDPglucose 6-dehydrogenase: DQQ01_04810.
  UDP-2-acetamido-4-dehydro-2,6-dideoxyglucose => UDP-2-acetamido-4-amino-2,4,6-trideoxy-D-galactose. UDP-2-acetamido-4-dehydro-2,6-dideoxyglucose + L-Glutamate <=> UDP-2-acetamido-4-amino-2,4,6-trideoxy-D-galactose + 2-Oxoglutarate (R13442, EC 2.6.1.-). Catalysed by UDP-4-amino-4,6-dideoxy-N-acetyl-beta-L-altrosamine / UDP-2-acetamido-4-dehydro-2,6-dideoxyglucose transaminase: DQQ01_04705.
  N-Acetylneuraminate => N-Acetyl-D-mannosamine. N-Acetylneuraminate <=> N-Acetyl-D-mannosamine + Pyruvate (R01811, EC 4.1.3.3). Catalysed by N-acetylneuraminate lyase: DQQ01_00065.

The pathway described above: O-Antigen nucleotide sugar biosynthesis - Blautia argi
KEGG pathway blau00541
Class: Metabolism > Glycan biosynthesis and metabolism

## Modules complete in this genome
  dTDP-L-Rha biosynthesis, Glc-1P => dTDP-L-Rha (M00793)
